IMP biosynthesis via salvage pathway in Corallococcus exercitus

Class: Purine metabolism. Proteins placed by automatic annotation (unreviewed entries).

Sub-pathway: IMP from hypoxanthine
Step 1 of 1: hypoxanthine phosphoribosyltransferase (EC 2.4.2.8). Genes: hpt (HMI49_13150, A0A3A8ICX7)
  IMP + diphosphate = hypoxanthine + 5-phospho-alpha-D-ribose 1-diphosphate [RHEA:17973]
  GMP + diphosphate = guanine + 5-phospho-alpha-D-ribose 1-diphosphate [RHEA:25424]
